Streptomycin biosynthesis - Corynebacterium maris
KEGG pathway cmd00521
Organism: Corynebacterium maris (Prokaryotes > Bacteria > Actinomycetota > Corynebacterium)
Projected from a reference pathway through KEGG orthologs, so not all of it need apply to this organism.
Class: Metabolism > Biosynthesis of other secondary metabolites

dTDP-L-Rha biosynthesis, Glc-1P => dTDP-L-Rha (module M00793, complete in this genome):
1. D-Glucose 1-phosphate => dTDP-glucose. dTTP + D-Glucose 1-phosphate <=> Diphosphate + dTDP-glucose (R02328, EC 2.7.7.24). Catalysed by glucose-1-phosphate thymidylyltransferase: B841_01780.
2. dTDP-glucose => dTDP-4-oxo-6-deoxy-D-glucose. dTDP-glucose <=> dTDP-4-oxo-6-deoxy-D-glucose + H2O (R06513, EC 4.2.1.46). Catalysed by dTDP-glucose 4,6-dehydratase: B841_01790.
3. dTDP-4-oxo-6-deoxy-D-glucose <=> dTDP-4-dehydro-beta-L-rhamnose (R06514, EC 5.1.3.13). Catalysed by dTDP-4-dehydrorhamnose 3,5-epimerase/reductase: B841_01785.
4. dTDP-4-dehydro-beta-L-rhamnose => dTDP-L-rhamnose. dTDP-L-rhamnose + NADP+ <=> dTDP-4-dehydro-beta-L-rhamnose + NADPH + H+ (R02777, EC 1.1.1.133). Catalysed by dTDP-4-dehydrorhamnose 3,5-epimerase/reductase: B841_01785.

Further reactions:
  D-Glucose 1-phosphate <=> D-Glucose 6-phosphate (R08639, EC 5.4.2.2). Catalysed by phosphoglucomutase: B841_10765.
  D-Glucose 6-phosphate <=> 1D-myo-Inositol 3-phosphate (R07324, EC 5.5.1.4). Catalysed by myo-inositol-1-phosphate synthase: B841_00575.
  1D-myo-Inositol 3-phosphate => myo-Inositol. 1D-myo-Inositol 3-phosphate + H2O <=> myo-Inositol + Orthophosphate (R01187, EC 3.1.3.25). Catalysed by myo-inositol-1(or 4)-monophosphatase: B841_07555, B841_08470.
  D-Glucose => D-Glucose 6-phosphate. ATP + D-Glucose <=> ADP + D-Glucose 6-phosphate (R00299, EC 2.7.1.2). Catalysed by glucokinase: B841_08895.

Modules complete in this genome:
  dTDP-L-Rha biosynthesis, Glc-1P => dTDP-L-Rha (M00793)
